L-arginine biosynthesis in Roseovarius litorisediminis

Class: Amino-acid biosynthesis. Proteins placed by automatic annotation (unreviewed entries).

Sub-pathway: N(2)-acetyl-L-ornithine from L-glutamate
Step 1 of 4: amino-acid N-acetyltransferase (EC 2.3.1.1); glutamate N-acetyltransferase (EC 2.3.1.35). Genes: argJ (PEL8287_02143, A0A1Y5SMG1)
  L-glutamate + acetyl-CoA = N-acetyl-L-glutamate + CoA + H(+) [RHEA:24292]
  N(2)-acetyl-L-ornithine + L-glutamate = N-acetyl-L-glutamate + L-ornithine [RHEA:15349]
Step 2 of 4: acetylglutamate kinase (EC 2.7.2.8). Genes: argB (PEL8287_00898, A0A1Y5RMW3)
  N-acetyl-L-glutamate + ATP = N-acetyl-L-glutamyl 5-phosphate + ADP [RHEA:14629]
Step 3 of 4: N-acetyl-gamma-glutamyl-phosphate reductase (EC 1.2.1.38). Genes: argC (PEL8287_00619, A0A1Y5RDQ1)
  N-acetyl-L-glutamate 5-semialdehyde + phosphate + NADP(+) = N-acetyl-L-glutamyl 5-phosphate + NADPH + H(+) [RHEA:21588]
Step 4 of 4: acetylornithine transaminase (EC 2.6.1.11). Genes: astC (PEL8287_03512, A0A1Y5TKE9)
  N(2)-acetyl-L-ornithine + 2-oxoglutarate = N-acetyl-L-glutamate 5-semialdehyde + L-glutamate [RHEA:18049]

Sub-pathway: carbamoyl phosphate from bicarbonate
Step 1 of 1: carbamoyl-phosphate synthase (glutamine-hydrolyzing) (EC 6.3.5.5). Genes: carA (PEL8287_01593, A0A1Y5S5F5)
  hydrogencarbonate + L-glutamine + 2 ATP + H2O = carbamoyl phosphate + L-glutamate + 2 ADP + phosphate + 2 H(+) [RHEA:18633]
  L-glutamine + H2O = L-glutamate + NH4(+) [RHEA:15889]
Step 1 of 1: carbamoyl-phosphate synthase (glutamine-hydrolyzing) (EC 6.3.5.5); carbamoyl-phosphate synthase (ammonia) (EC 6.3.4.16). Genes: carB (PEL8287_02680, A0A1Y5T0P3)
  hydrogencarbonate + L-glutamine + 2 ATP + H2O = carbamoyl phosphate + L-glutamate + 2 ADP + phosphate + 2 H(+) [RHEA:18633]
  hydrogencarbonate + NH4(+) + 2 ATP = carbamoyl phosphate + 2 ADP + phosphate + 2 H(+) [RHEA:18029]

Sub-pathway: L-arginine from L-ornithine and carbamoyl phosphate
Step 2 of 3: argininosuccinate synthase (EC 6.3.4.5). Genes: argG (PEL8287_02169, A0A1Y5SKZ2)
  L-citrulline + L-aspartate + ATP = 2-(N(omega)-L-arginino)succinate + AMP + diphosphate + H(+) [RHEA:10932]
Step 3 of 3: argininosuccinate lyase (EC 4.3.2.1). Genes: argH1 (PEL8287_00905, A0A1Y5RN29)
  2-(N(omega)-L-arginino)succinate = fumarate + L-arginine [RHEA:24020]
